D-alanine biosynthesis in Prosthecobacter debontii

Class: Amino-acid biosynthesis. Proteins placed by automatic annotation (unreviewed entries).

Sub-pathway: D-alanine from L-alanine
Step 1 of 1: alanine racemase (EC 5.1.1.1). Genes: SAMN02745166_03026 (A0A1T4YDK2)
  L-alanine = D-alanine [RHEA:20249]
